L-arginine biosynthesis in Salmonella bongori serovar 66:z41:- str. SA19983605

Class: Amino-acid biosynthesis. Proteins placed by automatic annotation (unreviewed entries).

Sub-pathway: L-ornithine from N(2)-acetyl-L-ornithine (linear)
Step 1 of 1: acetylornithine deacetylase (EC 3.5.1.16). Genes: argE (LFZ56_20695, A0A248KDU5)
  N(2)-acetyl-L-ornithine + H2O = L-ornithine + acetate [RHEA:15941]

Sub-pathway: N(2)-acetyl-L-ornithine from L-glutamate
Step 1 of 4: amino-acid N-acetyltransferase (EC 2.3.1.1). Genes: argA (LFZ56_04465, A0A248K657)
  L-glutamate + acetyl-CoA = N-acetyl-L-glutamate + CoA + H(+) [RHEA:24292]
Step 2 of 4: acetylglutamate kinase (EC 2.7.2.8). Genes: argB (LFZ56_20685, A0A248KE28)
  N-acetyl-L-glutamate + ATP = N-acetyl-L-glutamyl 5-phosphate + ADP [RHEA:14629]
Step 3 of 4: N-acetyl-gamma-glutamyl-phosphate reductase (EC 1.2.1.38). Genes: argC (LFZ56_20690, A0A248KEJ8)
  N-acetyl-L-glutamate 5-semialdehyde + phosphate + NADP(+) = N-acetyl-L-glutamyl 5-phosphate + NADPH + H(+) [RHEA:21588]
Step 4 of 4: acetylornithine transaminase (EC 2.6.1.11); succinyldiaminopimelate transaminase (EC 2.6.1.17). Genes: argD (LFZ56_01770, A0A248K4Z6)
  N(2)-acetyl-L-ornithine + 2-oxoglutarate = N-acetyl-L-glutamate 5-semialdehyde + L-glutamate [RHEA:18049]
  N-succinyl-(2S,6S)-2,6-diaminopimelate + 2-oxoglutarate = (S)-2-succinylamino-6-oxoheptanedioate + L-glutamate [RHEA:11960]

Sub-pathway: carbamoyl phosphate from bicarbonate
Step 1 of 1: carbamoyl-phosphate synthase (glutamine-hydrolyzing) (EC 6.3.5.5). Genes: carA (LFZ56_18160, A0A248KCP2)
  hydrogencarbonate + L-glutamine + 2 ATP + H2O = carbamoyl phosphate + L-glutamate + 2 ADP + phosphate + 2 H(+) [RHEA:18633]
  L-glutamine + H2O = L-glutamate + NH4(+) [RHEA:15889]
Step 1 of 1: carbamoyl-phosphate synthase (glutamine-hydrolyzing) (EC 6.3.5.5); carbamoyl-phosphate synthase (ammonia) (EC 6.3.4.16). Genes: carB (LFZ56_18155, A0A248KD86)
  hydrogencarbonate + L-glutamine + 2 ATP + H2O = carbamoyl phosphate + L-glutamate + 2 ADP + phosphate + 2 H(+) [RHEA:18633]
  hydrogencarbonate + NH4(+) + 2 ATP = carbamoyl phosphate + 2 ADP + phosphate + 2 H(+) [RHEA:18029]

Sub-pathway: L-arginine from L-ornithine and carbamoyl phosphate
Step 2 of 3: argininosuccinate synthase (EC 6.3.4.5). Genes: argG (LFZ56_02660, A0A248K4P4)
  L-citrulline + L-aspartate + ATP = 2-(N(omega)-L-arginino)succinate + AMP + diphosphate + H(+) [RHEA:10932]
Step 3 of 3: argininosuccinate lyase (EC 4.3.2.1). Genes: argH (LFZ56_20680, A0A248KEF2)
  2-(N(omega)-L-arginino)succinate = fumarate + L-arginine [RHEA:24020]

Not placed at a step:
Other members. Genes: argR (LFZ56_02335, A0A248K4I1), argR (LFZ56_19110, A0A248KD28)
